MapMan bin: Protein homeostasis > ubiquitin-proteasome system > membrane-associated protein degradation > ER-associated protein degradation (ERAD) > substrate processing
Species: Pisum sativum
Database: MapMan bin assignment (PLAZA 5.0)
Identifier: 19.2.4.2.3
Parent bin: Protein homeostasis > ubiquitin-proteasome system > membrane-associated protein degradation > ER-associated protein degradation (ERAD)
Child terms with annotated genes: Protein homeostasis > ubiquitin-proteasome system > membrane-associated protein degradation > ER-associated protein degradation (ERAD) > substrate processing > E4 multiubiquitination enzyme (UFD2) (1); Protein homeostasis > ubiquitin-proteasome system > membrane-associated protein degradation > ER-associated protein degradation (ERAD) > substrate processing > ubiquitin-binding adaptor (UFD3) (1); Protein homeostasis > ubiquitin-proteasome system > membrane-associated protein degradation > ER-associated protein degradation (ERAD) > substrate processing > deubiquinating protease (OTU1) (1); Protein homeostasis > ubiquitin-proteasome system > membrane-associated protein degradation > ER-associated protein degradation (ERAD) > substrate processing > deglycosylating peptide:N-glycanase (PNG1) (1)

Protein homeostasis > ubiquitin-proteasome system > membrane-associated protein degradation > ER-associated protein degradation (ERAD) > substrate processing > E4 multiubiquitination enzyme (UFD2) (1):
- Psat1g069120

Protein homeostasis > ubiquitin-proteasome system > membrane-associated protein degradation > ER-associated protein degradation (ERAD) > substrate processing > ubiquitin-binding adaptor (UFD3) (1):
Psat7g185120

Protein homeostasis > ubiquitin-proteasome system > membrane-associated protein degradation > ER-associated protein degradation (ERAD) > substrate processing > deubiquinating protease (OTU1) (1):
- Psat1g210240

Protein homeostasis > ubiquitin-proteasome system > membrane-associated protein degradation > ER-associated protein degradation (ERAD) > substrate processing > deglycosylating peptide:N-glycanase (PNG1) (1):
Psat3g007760
